Organism: Origma solitaria. Proteins placed by automatic annotation (unreviewed entries).

Member: tetrahydrofolate synthase (EC 6.3.2.17). Genes: Fpgs (ORISOL_R00418, A0A7K6DLQ8)
  (6S)-5,6,7,8-tetrahydrofolyl-(gamma-L-Glu)(n) + L-glutamate + ATP = (6S)-5,6,7,8-tetrahydrofolyl-(gamma-L-Glu)(n+1) + ADP + phosphate + H(+) [RHEA:10580]

Pathway: tetrahydrofolylpolyglutamate biosynthesis (cofactor biosynthesis) in Origma solitaria.
